MapMan bin: Carbohydrate metabolism > plastidial glycolysis > phosphoglycerate mutase
Species: Eucalyptus grandis
Database: MapMan bin assignment (PLAZA 5.0)
Identifier: 3.12.6
Parent bin: Carbohydrate metabolism > plastidial glycolysis

Genes assigned to this bin (2):
- LOC104448078 (2,3-bisphosphoglycerate-dependent phosphoglycerate mutase 2)
- LOC104449387 (2,3-bisphosphoglycerate-dependent phosphoglycerate mutase 2)
